Organism: Kazachstania africana CBS 2517. Proteins placed by automatic annotation (unreviewed entries).

Sub-pathway: succinate from succinyl-CoA (ligase route)
Step 1 of 1: succinate--CoA ligase (ADP-forming) (EC 6.2.1.5). Genes: KAFR0B04370 (KAFR_0B04370, H2AQT3), KAFR0E02520 (KAFR_0E02520, H2AVK5)
  succinate + ATP + CoA = succinyl-CoA + ADP + phosphate [RHEA:17661]

Sub-pathway: fumarate from succinate (eukaryal route)
Step 1 of 1: succinate dehydrogenase (EC 1.3.5.1). Genes: KAFR0H03590 (KAFR_0H03590, H2AYJ2), KAFR0L00230 (KAFR_0L00230, H2B1Y0)
  a quinone + succinate = fumarate + a quinol [RHEA:40523]

Pathway: tricarboxylic acid cycle (carbohydrate metabolism) in Kazachstania africana CBS 2517.
